Organism: Juglans regia

Inferred computationally, by protein orthology, from the curated rice pathway; names of forms and residue numbers follow that pathway's proteins.

Steps, following the curated links (steps without a link are placed after those that make their inputs):

Step 1. Conversion of Glu-6P into Inositol-3P
Inputs: Glc6P
Outputs: I3P
Compartment: cytosol
Catalysed by: Homologues of MIPS1, inositol-3-phosphate synthase activity (EC 5.5.1.4)
Where:
  Glc6P = D-glucopyranose 6-phosphate
  I3P = 1D-myo-inositol 3-phosphate
  Homologues of MIPS1 = any of Jr01_16490, Jr01_16500, LOC109009394

Step 2. Conversion of Inositol-3P into Myo-Inositol
Inputs: I3P + H2O
Outputs: Ins + Pi
Compartment: cytosol
Catalysed by: Homologues of IMP-1, inositol monophosphate 1-phosphatase activity (EC 3.1.3.25)
Where:
  Ins = myo-inositol
  Homologues of IMP-1 = any of LOC109004567, LOC109004560

Step 3. Conversion of Myo-Inositol into Inositol-3P
Inputs: Ins + ATP
Outputs: I3P + ADP
Compartment: cytosol
Catalysed by: Jr02_22120, inositol 3-kinase activity (EC 2.7.1.64)

Step 4. Conversion of InsP3 into InsP4
Inputs: I(3,4,6)P3 + ATP
Outputs: I(3,4,5,6)P4 + ADP
Compartment: cytosol
Catalysed by: ITPK, inositol-1,3,4-trisphosphate 5-kinase activity (EC 2.7.1.159)
Where:
  I(3,4,6)P3 = 1D-myo-inositol 3,4,6-trisphosphate
  I(3,4,5,6)P4 = 1D-myo-inositol 3,4,5,6-tetrakisphosphate(8-)
  ITPK = any of Homologues of ITPK1, Homologues of ITPK5, Homologues of ITPK6
  Homologues of ITPK1 = any of Jr13_02530, Jr16_21240, Jr16_21250, Jr13_02550, Jr13_02540, Jr13_02570, Jr13_02560, Jr16_21230
  Homologues of ITPK5 = any of LOC109004669, LOC109015498, Jr13_25540, Jr13_25530
  Homologues of ITPK6 = any of Jr12_15910, Jr12_15900
Followed by: step 5

Step 5. Conversion of InsP4 into InsP5
Inputs: I(3,4,5,6)P4 + ATP
Outputs: I(1,3,4,5,6)P5 + ADP
Compartment: cytosol
Catalysed by: ITPK, inositol-3,4,5,6-tetrakisphosphate 1-kinase activity (EC 2.7.1.134)
Where:
  I(1,3,4,5,6)P5 = myo-inositol 1,3,4,5,6-pentakisphosphate(10-)

Members (20): Jr01_16490, Jr01_16500, Jr02_22120, Jr12_15900, Jr12_15910, Jr13_02530, Jr13_02540, Jr13_02550, Jr13_02560, Jr13_02570, Jr13_25530, Jr13_25540, Jr16_21230, Jr16_21240, Jr16_21250, LOC109004560, LOC109004567, LOC109004669, LOC109009394, LOC109015498

Pathway: Phytic acid biosynthesis (lipid-independent)
Plant Reactome R-JRE-1119434; GO: obsolete myo-inositol hexakisphosphate biosynthetic process, lipid-independent (GO:0033548)

Part of: Phytic acid biosynthesis